D-ribose degradation in Planococcus citreus

Class: Carbohydrate metabolism. Proteins placed by automatic annotation (unreviewed entries).

Sub-pathway: D-ribose 5-phosphate from beta-D-ribopyranose
Step 1 of 2: D-ribose pyranase (EC 5.4.99.62). Genes: rbsD (DFR62_1168, A0A497YMK4)
  beta-D-ribopyranose = beta-D-ribofuranose [RHEA:25432]
Step 2 of 2: ribokinase (EC 2.7.1.15). Genes: rbsK (DFR62_1169, A0A497YNK2)
  D-ribose + ATP = D-ribose 5-phosphate + ADP + H(+) [RHEA:13697]
